Organism: Tsuneonella suprasediminis. Proteins placed by automatic annotation (unreviewed entries).

Sub-pathway: S-adenosyl-L-methionine from L-methionine
Step 1 of 1: methionine adenosyltransferase (EC 2.5.1.6). Genes: metK (D6858_07065, A0A419R1A7)
  L-methionine + ATP + H2O = S-adenosyl-L-methionine + phosphate + diphosphate [RHEA:21080]

Pathway: S-adenosyl-L-methionine biosynthesis (amino-acid biosynthesis) in Tsuneonella suprasediminis.
